Tetrahydrofolate interconversion in Collinsella aerofaciens ATCC 25986

Class: One-carbon metabolism. Proteins placed by automatic annotation (unreviewed entries).

Member: methylenetetrahydrofolate reductase (NADH) (EC 1.5.1.54); methylenetetrahydrofolate reductase [NAD(P)H] (EC 1.5.1.20). Genes: GXM19_09865 (A4E8J9)
  (6S)-5-methyl-5,6,7,8-tetrahydrofolate + NAD(+) = (6R)-5,10-methylene-5,6,7,8-tetrahydrofolate + NADH + H(+) [RHEA:19821]
Member: formate--tetrahydrofolate ligase (EC 6.3.4.3). Genes: fhs (GXM19_04605, A4EAI7)
  (6S)-5,6,7,8-tetrahydrofolate + formate + ATP = (6R)-10-formyltetrahydrofolate + ADP + phosphate [RHEA:20221]
Member: methenyltetrahydrofolate cyclohydrolase (EC 3.5.4.9); methylenetetrahydrofolate dehydrogenase (NADP(+)) (EC 1.5.1.5). Genes: folD (GXM19_04545, A4EAK0)
  (6R)-5,10-methenyltetrahydrofolate + H2O = (6R)-10-formyltetrahydrofolate + H(+) [RHEA:23700]
  (6R)-5,10-methylene-5,6,7,8-tetrahydrofolate + NADP(+) = (6R)-5,10-methenyltetrahydrofolate + NADPH [RHEA:22812]
